Organism: Woeseia oceani XK5, genome GCF_001677435.1 (Gammaproteobacteria); 13 of 14 orthologous groups of one pathway present.

- GlnS, Glutamyl-tRNA synthetase (COG0008; EC 6.1.1.17): BA177_RS05735 (WP_068614043.1, 560 aa), BA177_RS06940 (WP_068614633.1, 470 aa), BA177_RS09980 (WP_068615870.1, 304 aa)
  tRNA(Glu) + L-glutamate + ATP = L-glutamyl-tRNA(Glu) + AMP + diphosphate
- HemA, Glutamyl-tRNA reductase (COG0373; EC 1.2.1.70): BA177_RS12530 (WP_068616697.1, 420 aa)
  (S)-4-amino-5-oxopentanoate + tRNA(Glu) + NADP(+) = L-glutamyl-tRNA(Glu) + NADPH + H(+)
- HemL, Glutamate-1-semialdehyde aminotransferase (COG0001; EC 5.4.3.8): BA177_RS02040 (WP_068612293.1, 444 aa), BA177_RS03885 (WP_197493316.1, 417 aa), BA177_RS06980 (WP_068614646.1, 448 aa), BA177_RS07150 (WP_068614784.1, 456 aa), BA177_RS14395 (WP_068617333.1, 423 aa)
  (S)-4-amino-5-oxopentanoate = 5-aminolevulinate
- HemB, Delta-aminolevulinic acid dehydratase (porphobilinogen synthase) (COG0113; EC 4.2.1.24): BA177_RS00415 (WP_068611729.1, 336 aa)
  2 5-aminolevulinate = porphobilinogen + 2 H2O + H(+)
- HemC, Porphobilinogen deaminase (COG0181; EC 2.5.1.61): BA177_RS00870 (WP_068611901.1, 303 aa)
  4 porphobilinogen + H2O = hydroxymethylbilane + 4 NH4(+)
- HemD, Uroporphyrinogen-III synthase (COG1587; EC 4.2.1.75): BA177_RS00865 (WP_068611899.1, 261 aa)
  hydroxymethylbilane = uroporphyrinogen III + H2O
- HemE, Uroporphyrinogen-III decarboxylase (COG0407; EC 4.1.1.37): BA177_RS17860 (WP_068618490.1, 356 aa)
  uroporphyrinogen III + 4 H(+) = coproporphyrinogen III + 4 CO2
- HemF, Coproporphyrinogen III oxidase, oxygen-dependent (COG0408; EC 1.3.3.3): BA177_RS00455 (WP_068611743.1, 312 aa)
  coproporphyrinogen III + O2 + 2 H(+) = protoporphyrinogen IX + 2 CO2 + 2 H2O
- HemN, Coproporphyrinogen III oxidase, SAM-dependent (COG0635; EC 1.3.98.3): BA177_RS16400 (WP_068617992.1, 464 aa), BA177_RS17935 (WP_068619647.1, 387 aa)
  coproporphyrinogen III + 2 S-adenosyl-L-methionine = protoporphyrinogen IX + 2 5'-deoxyadenosine + 2 L-methionine + 2 CO2
- HemY, Protoporphyrinogen IX oxidase (COG1232; EC 1.3.3.4): BA177_RS01660 (WP_197493273.1, 644 aa)
  protoporphyrinogen IX + 3 O2 = protoporphyrin IX + 3 H2O2
- HemJ, Protoporphyrinogen oxidase HemJ (COG1981; EC 1.3.99.-): BA177_RS03395 (WP_068612847.1, 144 aa)
- HemH, Protoheme ferro-lyase (ferrochelatase) (COG0276; EC 4.99.1.1): BA177_RS00585 (WP_068611797.1, 369 aa)
- CysG2, Siroheme synthase (precorrin-2 oxidase/ferrochelatase domain) (COG1648; EC 1.3.1.76): BA177_RS13540 (WP_068617068.1, 479 aa)
  precorrin-2 + NAD(+) = sirohydrochlorin + NADH + 2 H(+)
Not found in this genome: FldA (COG0716)

Pathway or system: Heme biosynthesis.
